# Alanine, aspartate and glutamate metabolism - Heliomicrobium modesticaldum
KEGG pathway hmo00250
Organism: Heliomicrobium modesticaldum (Prokaryotes > Bacteria > Clostridia > Heliomicrobium)
Genes are placed on KEGG's reference pathway by orthology. The organism may not use every step.
Class: Metabolism > Amino acid metabolism

[Reactions]
* L-Glutamate <=> Ammonia + 2-Oxoglutarate. L-Glutamate + NADP+ + H2O <=> 2-Oxoglutarate + Ammonia + NADPH + H+ (R00248, EC 1.4.1.13). Catalysed by glutamate synthase (NADPH) large chain: gltB (HM1_1037); glutamate synthase (NADPH) small chain: gltD (HM1_0290), HM1_0999, gltD (HM1_1039).
* L-Glutamine + 2-Oxoglutarate => L-Glutamate. 2 L-Glutamate + NADP+ <=> L-Glutamine + 2-Oxoglutarate + NADPH + H+ (R00114, EC 1.4.1.13). Catalysed by glutamate synthase (NADPH) large chain: gltB; glutamate synthase (NADPH) small chain: gltD, HM1_0999.
* L-Glutamate => L-Glutamine. ATP + L-Glutamate + Ammonia <=> ADP + Orthophosphate + L-Glutamine (R00253, EC 6.3.1.2). Catalysed by glutamine synthetase: glnA (HM1_2353).
* L-Glutamine => Ammonia + L-Glutamate. L-Glutamine + H2O <=> L-Glutamate + Ammonia (R00256, EC 6.3.5.5). Catalysed by carbamoyl-phosphate synthase large subunit: carB (HM1_1434), carB (HM1_2110); carbamoyl-phosphate synthase small subunit: carA (HM1_1432), carA (HM1_2109).
* L-Glutamine => Carbamoyl phosphate. 2 ATP + L-Glutamine + HCO3- + H2O <=> 2 ADP + Orthophosphate + L-Glutamate + Carbamoyl phosphate (R00575, EC 6.3.5.5). Catalysed by carbamoyl-phosphate synthase large subunit: carB; carbamoyl-phosphate synthase small subunit: carA.
* 2-Oxoglutaramate => 2-Oxoglutarate. 2-Oxoglutaramate + H2O <=> 2-Oxoglutarate + Ammonia (R00269, EC 3.5.1.3). Catalysed by omega-amidase: HM1_0348.
* L-Glutamine => D-Glucosamine 6-phosphate. L-Glutamine + D-Fructose 6-phosphate <=> L-Glutamate + D-Glucosamine 6-phosphate (R00768, EC 2.6.1.16). Catalysed by glutamine---fructose-6-phosphate transaminase (isomerizing): glmS (HM1_1526).
* L-Glutamine => 5-Phosphoribosylamine. 5-Phosphoribosylamine + Diphosphate + L-Glutamate <=> L-Glutamine + 5-Phospho-alpha-D-ribose 1-diphosphate + H2O (R01072, EC 2.4.2.14). Catalysed by amidophosphoribosyltransferase: purF (HM1_3109).
* 2-Oxosuccinamate => Oxaloacetate. 2-Oxosuccinamate + H2O <=> Oxaloacetate + Ammonia (R00348, EC 3.5.1.3). Catalysed by omega-amidase: HM1_0348.
* L-Aspartate <=> Oxaloacetate. L-Aspartate + 2-Oxoglutarate <=> Oxaloacetate + L-Glutamate (R00355, EC 2.6.1.1). Catalysed by aspartate aminotransferase: aspB (HM1_1327); aspartate aminotransferase: aspB (HM1_1642).
* L-Aspartate => Oxaloacetate. L-Aspartate + H2O + Oxygen <=> Oxaloacetate + Ammonia + Hydrogen peroxide (R00357, EC 1.4.3.16). Catalysed by L-aspartate oxidase: nadB (HM1_0665).
* L-Aspartate <=> L-Asparagine. ATP + L-Aspartate + L-Glutamine + H2O <=> AMP + Diphosphate + L-Asparagine + L-Glutamate (R00578, EC 6.3.5.4). Catalysed by asparagine synthase (glutamine-hydrolysing): asnB (HM1_0486).
* L-Aspartate => N6-(1,2-Dicarboxyethyl)-AMP. GTP + IMP + L-Aspartate <=> GDP + Orthophosphate + N6-(1,2-Dicarboxyethyl)-AMP (R01135, EC 6.3.4.4). Catalysed by adenylosuccinate synthase: purA (HM1_0977).
* N6-(1,2-Dicarboxyethyl)-AMP => Fumarate. N6-(1,2-Dicarboxyethyl)-AMP <=> Fumarate + AMP (R01083, EC 4.3.2.2). Catalysed by adenylosuccinate lyase: purB (HM1_3112).
* L-Aspartate => N-Carbamoyl-L-aspartate. Carbamoyl phosphate + L-Aspartate <=> Orthophosphate + N-Carbamoyl-L-aspartate (R01397, EC 2.1.3.2). Catalysed by aspartate carbamoyltransferase catalytic subunit: pyrB (HM1_2107).
* L-Aspartate => N-(L-Arginino)succinate. ATP + L-Citrulline + L-Aspartate <=> AMP + Diphosphate + N-(L-Arginino)succinate (R01954, EC 6.3.4.5). Catalysed by argininosuccinate synthase: argG (HM1_1436).
* N-(L-Arginino)succinate => Fumarate. N-(L-Arginino)succinate <=> Fumarate + L-Arginine (R01086, EC 4.3.2.1). Catalysed by argininosuccinate lyase: argH (HM1_1460).
